Organism: Seohaeicola zhoushanensis. Proteins placed by automatic annotation (unreviewed entries).

Sub-pathway: glycine from L-serine
Step 1 of 1: glycine hydroxymethyltransferase (EC 2.1.2.1). Genes: glyA (GCM10017056_35260, A0A8J3GZ17)
  (6R)-5,10-methylene-5,6,7,8-tetrahydrofolate + glycine + H2O = (6S)-5,6,7,8-tetrahydrofolate + L-serine [RHEA:15481]

Pathway: glycine biosynthesis (amino-acid biosynthesis) in Seohaeicola zhoushanensis.
